Nitrate reduction (assimilation) in Candolleomyces aberdarensis

Class: Nitrogen metabolism. Proteins placed by automatic annotation (unreviewed entries).

Member: nitrite reductase [NAD(P)H] (EC 1.7.1.4); nitrite reductase (NADH) (EC 1.7.1.15). Genes: EST38_g10867 (A0A4V1Q2G3)
  NH4(+) + 3 NAD(+) + 2 H2O = nitrite + 3 NADH + 5 H(+) [RHEA:24628]
  NH4(+) + 3 NADP(+) + 2 H2O = nitrite + 3 NADPH + 5 H(+) [RHEA:24632]
